Heme O biosynthesis in Pseudovibrio axinellae

Class: Porphyrin-containing compound metabolism. Proteins placed by automatic annotation (unreviewed entries).

Sub-pathway: heme O from protoheme
Step 1 of 1: heme o synthase (EC 2.5.1.141). Genes: ctaB (PsAD2_02272, A0A165YDZ4)
  heme b + (2E,6E)-farnesyl diphosphate + H2O = Fe(II)-heme o + diphosphate [RHEA:28070]
